EMBL GEMs Ferrimonas kyonanensis DSM 18153: Transport, Outer Membrane Porin
Organism: Ferrimonas kyonanensis DSM 18153
181 reactions and 5 genes.
The model file names no subsystems; reactions are grouped by the subsystem or pathway that their identifiers have in BiGG, VMH, KEGG or MetaCyc, so a group may be only a fragment of its pathway.

reaction | equation | compartment | EC | gene rule | PMID
2PGtex: D Glycerate 2 phosphate transport via diffusion extracellular to periplasm | D-Glycerate 2-phosphate [extracellular space] ⇌ D-Glycerate 2-phosphate [periplasm] | several | - | WP_035415188.1 or WP_035415540.1 | -
34dhpactex: Dihydroxyphenylacetaldehyde transport via diffusion (extracellular to periplasm) | 3,4-Dihydroxyphenylacetaldehyde [extracellular space] ⇌ 3,4-Dihydroxyphenylacetaldehyde [periplasm] | several | - | WP_035415188.1 or WP_051252492.1 | -
3PEPTtex: LalaDgluMdap (tripeptide) transport via diffusion (extracellular to periplasm) | L-alanine-D-glutamate-meso-2,6-diaminoheptanedioate [extracellular space] ⇌ L-alanine-D-glutamate-meso-2,6-diaminoheptanedioate [periplasm] | several | - | WP_035415188.1 or WP_051252492.1 | -
3PGtex: 3 Phospho D glycerate transport via diffusion extracellular to periplasm | 3-Phospho-D-glycerate [extracellular space] ⇌ 3-Phospho-D-glycerate [periplasm] | several | - | WP_035415188.1 or WP_035415540.1 | -
4PEPTtex: LalaDgluMdapDala (pentapeptide) transport via diffusion (extracellular to periplasm) | L-alanine-D-glutamate-meso-2,6-diaminoheptanedioate-D-alanine [extracellular space] ⇌ L-alanine-D-glutamate-meso-2,6-diaminoheptanedioate-D-alanine [periplasm] | several | - | WP_035415188.1 or WP_051252492.1 | -
5MTRtex: 5-Methylthio-D-ribose transport via proton diffusion (extracellular to periplasm) | 5-Methylthio-D-ribose [extracellular space] ⇌ 5-Methylthio-D-ribose [periplasm] | several | - | WP_035415188.1 | -
ABUTtex: 4-aminobutyrate transport via diffusion (extracellular to periplasm) | 4-Aminobutanoate [extracellular space] ⇌ 4-Aminobutanoate [periplasm] | several | - | WP_035415188.1 or WP_051252492.1 | -
ACALDtex: Acetaldehyde transport via diffusion (extracellular to periplasm) | Acetaldehyde [extracellular space] ⇌ Acetaldehyde [periplasm] | several | - | WP_035415188.1 or WP_051252492.1 | -
ACGAL1Ptex: N-acetyl-D-galactosamine 1-phosphate transport via diffusion (extracellular to periplasm) | N-Acetyl-D-galactosamine 1-phosphate [extracellular space] ⇌ N-Acetyl-D-galactosamine 1-phosphate [periplasm] | several | - | WP_035415188.1 or WP_051252492.1 | -
ACGAM1Ptex: N-acetyl-D-glucosamine 1-phosphate transport via diffusion (extracellular to periplasm) | N-Acetyl-D-glucosamine 1-phosphate [extracellular space] ⇌ N-Acetyl-D-glucosamine 1-phosphate [periplasm] | several | - | WP_035415188.1 or WP_051252492.1 | -
ACGAtex: N-Acetyl-D-glucosamine transport via diffusion (extracellular to periplasm) | N-Acetyl-D-glucosamine [extracellular space] ⇌ N-Acetyl-D-glucosamine [periplasm] | several | - | WP_035415188.1 or WP_051252492.1 | -
ACONCtex: Cisaconitat transport via diffusion extracellular to periplasm | Cis-Aconitate [extracellular space] ⇌ Cis-Aconitate [periplasm] | several | - | WP_035415188.1 or WP_035415540.1 | -
ACSERtex: O-Acetyl-L-serine transport via diffusion (extracellular to periplasm) | O-Acetyl-L-serine [extracellular space] ⇌ O-Acetyl-L-serine [periplasm] | several | - | WP_035415188.1 or WP_051252492.1 | -
ACtex: Acetate transport via diffusion (extracellular to periplasm) | Acetate [extracellular space] ⇌ Acetate [periplasm] | several | - | WP_028113242.1 or WP_035415188.1 or WP_051252492.1 | -
ADEtex: Adenine transport via diffusion (extracellular to periplasm) | Adenine [extracellular space] ⇌ Adenine [periplasm] | several | - | WP_035415188.1 or WP_051252492.1 | -
AGMtex: Agmatine transport via diffusion (extracellular to periplasm) | Agmatine [extracellular space] ⇌ Agmatine [periplasm] | several | - | WP_035415188.1 or WP_051252492.1 | -
ALAALAtex: D-alanyl-D-alanine (DalaDala) transport via diffusion (extracellular to periplasm) | D-Alanyl-D-alanine [extracellular space] ⇌ D-Alanyl-D-alanine [periplasm] | several | - | WP_035415188.1 or WP_051252492.1 | -
ALAtex: L-alanine transport via diffusion (extracellular to periplasm) | L-Alanine [extracellular space] ⇌ L-Alanine [periplasm] | several | - | WP_035415188.1 or WP_051252492.1 | -
ALLTNtex: Allantoin transport via diffusion (extracellular to periplasm) | Allantoin [extracellular space] ⇌ Allantoin [periplasm] | several | - | WP_035415188.1 or WP_051252492.1 | -
AMPtex: AMP transport via diffusion (extracellular to periplasm) | AMP [extracellular space] ⇌ AMP [periplasm] | several | - | WP_035415188.1 or WP_051252492.1 | -
ANHGMtex: GlcNAc-anhMurNAc transport via diffusion (extracellular to periplasm) | N-Acetyl-D-glucosamine(anhydrous)N-Acetylmuramic acid [extracellular space] ⇌ N-Acetyl-D-glucosamine(anhydrous)N-Acetylmuramic acid [periplasm] | several | - | WP_035415188.1 or WP_051252492.1 | -
ARBtex: L-arabinose transport via diffusion (extracellular to periplasm) | L-Arabinose [extracellular space] ⇌ L-Arabinose [periplasm] | several | - | WP_035415188.1 or WP_051252492.1 | -
ARGtex: L-arginine transport via diffusion (extracellular to periplasm) | L-Arginine [extracellular space] ⇌ L-Arginine [periplasm] | several | - | WP_035415188.1 or WP_051252492.1 | -
ASNtex: L-asparagine transport via diffusion (extracellular to periplasm) | L-Asparagine [extracellular space] ⇌ L-Asparagine [periplasm] | several | - | WP_035415188.1 or WP_051252492.1 | -
ASO3tex: Arsenite transport via diffusion (extracellular to periplasm) | Arsenite [extracellular space] ⇌ Arsenite [periplasm] | several | - | WP_035415188.1 or WP_051252492.1 | -
ASPtex: L-aspartate transport via diffusion (extracellular to periplasm) | L-Aspartate [extracellular space] ⇌ L-Aspartate [periplasm] | several | - | WP_035415188.1 or WP_051252492.1 | -
BALAtex: Beta-alanine transport via diffusion (extracellular to periplasm) | Beta-Alanine [extracellular space] ⇌ Beta-Alanine [periplasm] | several | - | WP_035415188.1 or WP_051252492.1 | -
BUTtex: Butyrate transport via diffusion (extracellular to periplasm) | Butyrate (n-C4:0) [extracellular space] ⇌ Butyrate (n-C4:0) [periplasm] | several | - | WP_028113242.1 or WP_035415188.1 or WP_051252492.1 | -
CA2tex: Calcium (Ca+2) transport via diffusion (extracellular to periplasm) | Calcium [extracellular space] ⇌ Calcium [periplasm] | several | 3.6.3.8 | WP_028113242.1 or WP_035415188.1 or WP_051252492.1 | -
CD2tex: Cadmium (Cd+2) transport via diffusion (extracellular to periplasm) | Cadmium [extracellular space] ⇌ Cadmium [periplasm] | several | - | WP_028113242.1 or WP_035415188.1 or WP_051252492.1 | -
CGLYtex: L-Cysteinylglycine transport via diffusion (extracellular to periplasm) | Cys-Gly [extracellular space] ⇌ Cys-Gly [periplasm] | several | - | WP_035415188.1 or WP_051252492.1 | -
CHLtex: Choline transport via diffusion (extracellular to periplasm) | Choline [extracellular space] ⇌ Choline [periplasm] | several | - | WP_035415188.1 or WP_051252492.1 | -
CHTBStex: Chitobiose transport via diffusion (extracellular to periplasm) | N,N'-diacetylchitobiose [extracellular space] ⇌ N,N'-diacetylchitobiose [periplasm] | several | - | WP_035415188.1 | -
CLBtex: Cellobiose transport transport via diffusion extracellular to periplasm | Cellobiose [extracellular space] ⇌ Cellobiose [periplasm] | several | - | WP_035415188.1 or WP_035415540.1 | -
CLBtpp: Cellobiose transport via permease | Cellobiose [periplasm] → Cellobiose [cytosol] | several | - | - | -
CLtex: Chloride (Cl-1) transport via diffusion (extracellular to periplasm) | Chloride [extracellular space] ⇌ Chloride [periplasm] | several | - | WP_028113242.1 or WP_035415188.1 or WP_051252492.1 | -
CMPtex: CMP transport via diffusion (extracellular to periplasm) | CMP [extracellular space] ⇌ CMP [periplasm] | several | - | WP_035415188.1 or WP_051252492.1 | -
CMtex: Chloramphenicol transport via diffusion (extracellular to periplasm) | Chloramphenicol [extracellular space] ⇌ Chloramphenicol [periplasm] | several | - | WP_035415188.1 | -
CO2tex: CO2 transport via diffusion (extracellular to periplasm) | CO2 [extracellular space] ⇌ CO2 [periplasm] | several | - | WP_028113242.1 or WP_035415188.1 or WP_051252492.1 | -
COBALT2tex: Cobalt (Co+2) transport via diffusion (extracellular to periplasm) | Co2+ [extracellular space] ⇌ Co2+ [periplasm] | several | - | WP_028113242.1 or WP_035415188.1 or WP_051252492.1 | -
CRNtex: L-carnitine transport via diffusion (extracellular to periplasm) | L-Carnitine [extracellular space] ⇌ L-Carnitine [periplasm] | several | - | WP_035415188.1 or WP_051252492.1 | -
CU2tex: Copper (Cu+2) transport via diffusion (extracellular to periplasm) | Cu2+ [extracellular space] ⇌ Cu2+ [periplasm] | several | - | WP_028113242.1 or WP_035415188.1 or WP_051252492.1 | -
CYANtex: Cyanide transport via diffusion (extracellular to periplasm) | Hydrogen cyanide [extracellular space] ⇌ Hydrogen cyanide [periplasm] | several | - | WP_035415188.1 or WP_051252492.1 | -
CYStex: L-cysteine transport via diffusion (extracellular to periplasm) | L-Cysteine [extracellular space] ⇌ L-Cysteine [periplasm] | several | - | WP_035415188.1 or WP_051252492.1 | -
CYTDtex: Cytidine transport via diffusion (extracellular to periplasm) | Cytidine [extracellular space] ⇌ Cytidine [periplasm] | several | - | WP_035415188.1 or WP_051252492.1 | -
DALAtex: D-Alanine transport via diffusion (extracellular to periplasm) | D-Alanine [extracellular space] ⇌ D-Alanine [periplasm] | several | - | WP_035415188.1 or WP_051252492.1 | -
DAMPtex: DAMP transport via diffusion (extracellular to periplasm) | DAMP [extracellular space] ⇌ DAMP [periplasm] | several | - | WP_035415188.1 or WP_051252492.1 | -
DARBtex: D-arabinose transport via diffusion (extracellular to periplasm) | D Arabinose [extracellular space] ⇌ D Arabinose [periplasm] | several | - | WP_035415188.1 or WP_035415540.1 | -
DCAtex: Decanoate transport via diffusion (extracellular to periplasm) | Decanoate (n-C10:0) [extracellular space] ⇌ Decanoate (n-C10:0) [periplasm] | several | - | WP_035415188.1 or WP_051252492.1 | -
DCMPtex: DCMP transport via diffusion (extracellular to periplasm) | DCMP [extracellular space] ⇌ DCMP [periplasm] | several | - | WP_035415188.1 or WP_051252492.1 | -
DGMPtex: DGMP transport via diffusion (extracellular to periplasm) | DGMP [extracellular space] ⇌ DGMP [periplasm] | several | - | WP_035415188.1 or WP_051252492.1 | -
DGSNtex: Deoxyguanosine transport via diffusion (extracellular to periplasm) | Deoxyguanosine [extracellular space] ⇌ Deoxyguanosine [periplasm] | several | - | WP_035415188.1 or WP_051252492.1 | -
DHAtex: Dihydroxyacetone transport via diffusion (extracellular to periplasm) | Dihydroxyacetone [extracellular space] ⇌ Dihydroxyacetone [periplasm] | several | - | WP_035415188.1 or WP_051252492.1 | -
DIMPtex: DIMP transport via diffusion (extracellular to periplasm) | DIMP [extracellular space] ⇌ DIMP [periplasm] | several | - | WP_035415188.1 or WP_051252492.1 | -
DINStex: Deoxyinosine transport via diffusion (extracellular to periplasm) | Deoxyinosine [extracellular space] ⇌ Deoxyinosine [periplasm] | several | - | WP_035415188.1 or WP_051252492.1 | -
DMSOtex: Dimethyl sulfoxide transport via diffusion (extracellular to periplasm) | Dimethyl sulfoxide [extracellular space] ⇌ Dimethyl sulfoxide [periplasm] | several | - | WP_035415188.1 or WP_051252492.1 | -
DMStex: Dimethyl sulfide transport via diffusion (extracellular to periplasm) | Dimethyl sulfide [extracellular space] ⇌ Dimethyl sulfide [periplasm] | several | - | WP_035415188.1 or WP_051252492.1 | -
DOPAtex: Dopamine transport via diffusion (extracellular to periplasm) | Dopamine [extracellular space] ⇌ Dopamine [periplasm] | several | - | WP_035415188.1 or WP_051252492.1 | -
DOXRBCNtex: Doxorubicin transport via diffusion (extracellular to periplasm) | Doxorubicin [extracellular space] ⇌ Doxorubicin [periplasm] | several | - | WP_035415188.1 | -
DRIBtex: Deoxyribose transport via diffusion extracellular to periplasm | Deoxyribose [extracellular space] ⇌ Deoxyribose [periplasm] | several | - | WP_035415188.1 or WP_035415540.1 | -
DSERtex: D-serine transport via diffusion (extracellular to periplasm) | D-Serine [extracellular space] ⇌ D-Serine [periplasm] | several | - | WP_035415188.1 or WP_051252492.1 | -
DTMPtex: DTMP transport via diffusion (extracellular to periplasm) | DTMP [extracellular space] ⇌ DTMP [periplasm] | several | - | WP_035415188.1 or WP_051252492.1 | -
DUMPtex: DUMP transport via diffusion (extracellular to periplasm) | DUMP [extracellular space] ⇌ DUMP [periplasm] | several | - | WP_035415188.1 or WP_051252492.1 | -
ETOHtex: Ethanol transport via diffusion (extracellular to periplasm) | Ethanol [extracellular space] ⇌ Ethanol [periplasm] | several | - | WP_028113242.1 or WP_035415188.1 or WP_051252492.1 | -
FALDtex: Formaldehyde transport via diffusion (extracellular to periplasm) | Formaldehyde [extracellular space] ⇌ Formaldehyde [periplasm] | several | - | WP_035415188.1 or WP_051252492.1 | -
FE2tex: Iron (II) transport via diffusion (extracellular to periplasm) | Fe2+ [extracellular space] ⇌ Fe2+ [periplasm] | several | - | WP_028113242.1 or WP_035415188.1 or WP_051252492.1 | -
FE3tex: Iron (III) transport via diffusion (extracellular to periplasm) | Fe3+ [extracellular space] ⇌ Fe3+ [periplasm] | several | - | WP_028113242.1 or WP_035415188.1 or WP_051252492.1 | -
FOAMtex: Formamide transport via diffusion extracellular to periplasm | Formamide [extracellular space] ⇌ Formamide [periplasm] | several | - | WP_035415188.1 or WP_035415540.1 | -
FORtex: Formate transport via diffusion (extracellular to periplasm) | Formate [extracellular space] ⇌ Formate [periplasm] | several | - | WP_028113242.1 or WP_035415188.1 or WP_051252492.1 | -
FRUtex: D-fructose transport via diffusion (extracellular to periplasm) | D-Fructose [extracellular space] ⇌ D-Fructose [periplasm] | several | - | WP_035415188.1 or WP_051252492.1 | -
FUMtex: Fumarate transport via diffusion (extracellular to periplasm) | Fumarate [extracellular space] ⇌ Fumarate [periplasm] | several | - | WP_035415188.1 or WP_051252492.1 | -
FUSAtex: Fusidic acid transport via diffusion (extracellular to periplasm) | Fusidic acid [extracellular space] ⇌ Fusidic acid [periplasm] | several | - | WP_035415188.1 | -
G1Ptex: D-glucose 1-phosphate transport via diffusion | D-Glucose 1-phosphate [extracellular space] ⇌ D-Glucose 1-phosphate [periplasm] | several | - | WP_035415188.1 or WP_051252492.1 | -
G3PCtex: Glycero-3-phosphocholine transport via diffusion (extracellular to periplasm) | Sn-Glycero-3-phosphocholine [extracellular space] ⇌ Sn-Glycero-3-phosphocholine [periplasm] | several | - | WP_035415188.1 or WP_051252492.1 | -
G3PEtex: Glycero-3-phosphoethanolamine transport via diffusion (extracellular to periplasm) | Sn-Glycero-3-phosphoethanolamine [extracellular space] ⇌ Sn-Glycero-3-phosphoethanolamine [periplasm] | several | - | WP_035415188.1 or WP_051252492.1 | -
G3PGtex: Glycerophoglycerol transport via diffusion (extracellular to periplasm) | Glycerophosphoglycerol [extracellular space] ⇌ Glycerophosphoglycerol [periplasm] | several | - | WP_035415188.1 or WP_051252492.1 | -
G3PItex: Glycero-3-phospho-1-inositol transport via diffusion (extracellular to periplasm) | Sn-Glycero-3-phospho-1-inositol [extracellular space] ⇌ Sn-Glycero-3-phospho-1-inositol [periplasm] | several | - | WP_035415188.1 or WP_051252492.1 | -
G3PStex: Glycerophosphserine transport via diffusion (extracellular to periplasm) | Glycerophosphoserine [extracellular space] ⇌ Glycerophosphoserine [periplasm] | several | - | WP_035415188.1 or WP_051252492.1 | -
GAL1Ptex: D-galactose 1-phosphate transport via diffusion (extracellular to periplasm) | Alpha-D-Galactose 1-phosphate [extracellular space] ⇌ Alpha-D-Galactose 1-phosphate [periplasm] | several | - | WP_035415188.1 or WP_051252492.1 | -
GALBDtex: Beta D-galactose transport via diffusion (extracellular to periplasm) | Beta D-Galactose [extracellular space] ⇌ Beta D-Galactose [periplasm] | several | - | WP_035415188.1 or WP_051252492.1 | -
GALtex: D-galactose transport via diffusion (extracellular to periplasm) | D-Galactose [extracellular space] ⇌ D-Galactose [periplasm] | several | - | WP_035415188.1 or WP_051252492.1 | -
GBBTNtex: Gamma-butyrobetaine transport via diffusion (extracellular to periplasm) | Gamma-butyrobetaine [extracellular space] ⇌ Gamma-butyrobetaine [periplasm] | several | - | WP_035415188.1 or WP_051252492.1 | -
GLCNtex: D-gluconate transport via diffusion (extracellular to periplasm) | D-Gluconate [extracellular space] ⇌ D-Gluconate [periplasm] | several | - | WP_035415188.1 or WP_051252492.1 | -
GLCtex: Glucose transport via diffusion (extracellular to periplasm) | D-Glucose [extracellular space] ⇌ D-Glucose [periplasm] | several | - | WP_035415188.1 or WP_051252492.1 | -
GLCUR1Ptex: D-glucuronate 1-phosphate transport via diffusion (extracellular to periplasm) | D-Glucuronate 1-phosphate [extracellular space] ⇌ D-Glucuronate 1-phosphate [periplasm] | several | - | WP_035415188.1 or WP_051252492.1 | -
GLCURtex: D-glucuronat transport via diffusion (extracellular to periplasm) | D-Glucuronate [extracellular space] ⇌ D-Glucuronate [periplasm] | several | - | WP_028113242.1 or WP_035415188.1 or WP_051252492.1 | -
GLNtex: L-glutamine transport via diffusion (extracellular to periplasm) | L-Glutamine [extracellular space] ⇌ L-Glutamine [periplasm] | several | - | WP_035415188.1 or WP_051252492.1 | -
GLUtex: L-glutamate transport via diffusion (extracellular to periplasm) | L-Glutamate [extracellular space] ⇌ L-Glutamate [periplasm] | several | - | WP_035415188.1 or WP_051252492.1 | -
GLYBtex: Glycine betaine transport via diffusion (extracellular to periplasm) | Glycine betaine [extracellular space] ⇌ Glycine betaine [periplasm] | several | - | WP_035415188.1 or WP_051252492.1 | -
GLYC2Ptex: Glycerol-2-phosphate transport via diffusion (extracellular to periplasm) | Glycerol 2-phosphate [extracellular space] ⇌ Glycerol 2-phosphate [periplasm] | several | - | WP_035415188.1 or WP_051252492.1 | -
GLYC3Ptex: Glycerol-3-phosphate transport via diffusion (extracellular to periplasm) | Glycerol 3-phosphate [extracellular space] ⇌ Glycerol 3-phosphate [periplasm] | several | - | WP_035415188.1 or WP_051252492.1 | -
GLYCLTtex: Glycolate transport via diffusion (extracellular to periplasm) | Glycolate [extracellular space] ⇌ Glycolate [periplasm] | several | - | WP_035415188.1 or WP_051252492.1 | -
GLYCtex: Glycerol transport via diffusion (extracellular to periplasm) | Glycerol [extracellular space] ⇌ Glycerol [periplasm] | several | - | WP_028113242.1 or WP_035415188.1 or WP_051252492.1 | -
GLYtex: Glycine transport via diffusion (extracellular to periplasm) | Glycine [extracellular space] ⇌ Glycine [periplasm] | several | - | WP_035415188.1 or WP_051252492.1 | -
GMPtex: GMP transport via diffusion (extracellular to periplasm) | GMP [extracellular space] ⇌ GMP [periplasm] | several | - | WP_035415188.1 or WP_051252492.1 | -
GSNtex: Guanosine transport via diffusion (extracellular to periplasm) | Guanosine [extracellular space] ⇌ Guanosine [periplasm] | several | - | WP_035415188.1 or WP_051252492.1 | -
GTHRDtex: Glutathione transport via diffusion (extracellular to periplasm) | Reduced glutathione [extracellular space] ⇌ Reduced glutathione [periplasm] | several | - | WP_035415188.1 or WP_051252492.1 | -
H2O2tex: Hydrogen peroxide transport via diffusion (external) | Hydrogen peroxide [extracellular space] ⇌ Hydrogen peroxide [periplasm] | several | - | WP_035415188.1 or WP_051252492.1 | -
H2Otex: H2O transport via diffusion (extracellular to periplasm) | H2O [extracellular space] ⇌ H2O [periplasm] | several | - | WP_028113242.1 or WP_035415188.1 or WP_051252492.1 or WP_084144522.1 (can also be spontaneous) | -
H2Stex: H2s transport via diffusion (extracellular to periplasm) | Hydrogen sulfide [extracellular space] ⇌ Hydrogen sulfide [periplasm] | several | - | WP_035415188.1 or WP_051252492.1 | -
H2tex: Hydrogen transport via diffusion (extracellular to periplasm) | H2 [extracellular space] ⇌ H2 [periplasm] | several | - | WP_028113242.1 or WP_035415188.1 or WP_051252492.1 | -
HG2tex: Mercury (Hg+2) transport via diffusion (extracellular to periplasm) | Hg2+ [extracellular space] ⇌ Hg2+ [periplasm] | several | - | WP_035415188.1 or WP_051252492.1 | -
HIStex: L-histidine transport via diffusion (extracellular to periplasm) | L-Histidine [extracellular space] ⇌ L-Histidine [periplasm] | several | - | WP_035415188.1 or WP_051252492.1 | -
HOMtex: L-homoserine transport via diffusion (extracellular to periplasm) | L-Homoserine [extracellular space] ⇌ L-Homoserine [periplasm] | several | - | WP_035415188.1 or WP_051252492.1 | -
Htex: Proton transport via diffusion (extracellular to periplasm) | H+ [extracellular space] ⇌ H+ [periplasm] | several | - | WP_028113242.1 or WP_035415188.1 or WP_051252492.1 | -
HXAtex: Hexanoate transport via diffusion (extracellular to periplasm) | Hexanoate (n-C6:0) [extracellular space] ⇌ Hexanoate (n-C6:0) [periplasm] | several | - | WP_035415188.1 or WP_051252492.1 | -
HYXNtex: Hypoxanthine transport via diffusion (extracellular to periplasm) | Hypoxanthine [extracellular space] ⇌ Hypoxanthine [periplasm] | several | - | WP_028113242.1 or WP_035415188.1 or WP_051252492.1 | -
ICITtex: Citrate transport via diffusion extracellular to periplasm | Isocitrate [extracellular space] ⇌ Isocitrate [periplasm] | several | - | WP_035415188.1 or WP_035415540.1 | -
ILEtex: L-isoleucine transport via diffusion (extracellular to periplasm) | L-Isoleucine [extracellular space] ⇌ L-Isoleucine [periplasm] | several | - | WP_028113242.1 or WP_035415188.1 or WP_051252492.1 | -
IMPtex: IMP transport via diffusion (extracellular to periplasm) | IMP [extracellular space] ⇌ IMP [periplasm] | several | - | WP_035415188.1 or WP_051252492.1 | -
INDOLEtex: Indole transport via diffusion (extracellular to periplasm) | Indole [extracellular space] ⇌ Indole [periplasm] | several | - | WP_035415188.1 or WP_051252492.1 | -
INSTtex: Inositol transport via diffusion (extracellular to periplasm) | Myo-Inositol [extracellular space] ⇌ Myo-Inositol [periplasm] | several | - | WP_035415188.1 or WP_051252492.1 | -
Ktex: Potassium transport via diffusion (extracellular to periplasm) | Potassium [extracellular space] ⇌ Potassium [periplasm] | several | - | WP_028113242.1 or WP_035415188.1 or WP_051252492.1 | -
LALALGLUtex: L-alanyl-L-glutamate transport via diffusion (extracellular to periplasm) | L-alanine-L-glutamate [extracellular space] ⇌ L-alanine-L-glutamate [periplasm] | several | - | WP_035415188.1 | -
LCTStex: Lactose transport via diffusion (extracellular to periplasm) | Lactose [extracellular space] ⇌ Lactose [periplasm] | several | - | WP_035415188.1 or WP_051252492.1 | -
LEUtex: L-leucine transport via diffusion (extracellular to periplasm) | L-Leucine [extracellular space] ⇌ L-Leucine [periplasm] | several | - | WP_028113242.1 or WP_035415188.1 or WP_051252492.1 | -
LYStex: L-lysine transport via diffusion (extracellular to periplasm) | L-Lysine [extracellular space] ⇌ L-Lysine [periplasm] | several | - | WP_028113242.1 or WP_035415188.1 or WP_051252492.1 | -
MALtex: Malate transport via diffusion (extracellular to periplasm) | L-Malate [extracellular space] ⇌ L-Malate [periplasm] | several | - | WP_035415188.1 or WP_051252492.1 | -
MELIBtex: Melibiose transport via diffusion (extracellular to periplasm) | Melibiose [extracellular space] ⇌ Melibiose [periplasm] | several | - | WP_035415188.1 or WP_051252492.1 | -
MEOHtex: Methanol transport via diffusion (extracellular to periplasm) | Methanol [extracellular space] ⇌ Methanol [periplasm] | several | - | WP_028113242.1 or WP_035415188.1 | -
MG2tex: Magnesium (Mg+2) transport via diffusion (extracellular to periplasm) | Magnesium [extracellular space] ⇌ Magnesium [periplasm] | several | - | WP_028113242.1 or WP_035415188.1 or WP_051252492.1 | -
MINCYCtex: Minocycline transport via diffusion (extracellular to periplasm) | Minocycline [extracellular space] ⇌ Minocycline [periplasm] | several | - | WP_035415188.1 | -
MNtex: Manganese (Mn+2) transport via diffusion (extracellular to periplasm) | Mn2+ [extracellular space] ⇌ Mn2+ [periplasm] | several | - | WP_028113242.1 or WP_035415188.1 or WP_051252492.1 | -
MOBDtex: Molybdate transport via diffusion (extracellular to periplasm) | Molybdate [extracellular space] ⇌ Molybdate [periplasm] | several | - | WP_028113242.1 or WP_035415188.1 or WP_051252492.1 | -
N2Otex: Nitrious oxide transport via diffusion (extracellular to periplasm) | Nitrous oxide [extracellular space] ⇌ Nitrous oxide [periplasm] | several | - | WP_035415188.1 or WP_051252492.1 | -
NACtex: Nicotinic acid transport via diffusion (extracellular to periplasm) | Nicotinate [extracellular space] ⇌ Nicotinate [periplasm] | several | - | WP_035415188.1 or WP_051252492.1 | -
NAtex: Sodium transport via diffusion (extracellular to periplasm) | Sodium [extracellular space] ⇌ Sodium [periplasm] | several | - | WP_028113242.1 or WP_035415188.1 or WP_051252492.1 | -
NH4tex: Ammonia transport via diffusion (extracellular to periplasm) | Ammonium [extracellular space] ⇌ Ammonium [periplasm] | several | - | WP_028113242.1 or WP_035415188.1 or WP_051252492.1 (can also be spontaneous) | -
NI2tex: Nickel transport via diffusion (extracellular to periplasm) | Nickel [extracellular space] ⇌ Nickel [periplasm] | several | - | WP_028113242.1 or WP_035415188.1 or WP_051252492.1 | -
NMNtex: NMN transport via diffusion (extracellular to periplasm) | NMN [extracellular space] ⇌ NMN [periplasm] | several | - | WP_035415188.1 or WP_051252492.1 | -
NO2tex: Nitrite transport via diffusion (extracellular to periplasm) | Nitrite [extracellular space] ⇌ Nitrite [periplasm] | several | - | WP_028113242.1 or WP_035415188.1 or WP_051252492.1 | -
NO3tex: Nitrate transport via diffusion (extracellular to periplasm) | Nitrate [extracellular space] ⇌ Nitrate [periplasm] | several | - | WP_028113242.1 or WP_035415188.1 or WP_051252492.1 | -
NOtex: Nitric oxide transport via diffusion (extracellular to periplasm) | Nitric oxide [extracellular space] ⇌ Nitric oxide [periplasm] | several | - | WP_035415188.1 or WP_051252492.1 | -
O2tex: Oxygen transport via diffusion (extracellular to periplasm) | O2 [extracellular space] ⇌ O2 [periplasm] | several | - | WP_035415188.1 or WP_051252492.1 | -
OAAtex: Oxaloacetate transport via diffusion extracellular to periplasm | Oxaloacetate [extracellular space] ⇌ Oxaloacetate [periplasm] | several | 5.3.2.2 | WP_035415188.1 or WP_035415540.1 | -
OCTAtex: Octanoate transport via diffusion (extracellular to periplasm) | Octanoate (n-C8:0) [extracellular space] ⇌ Octanoate (n-C8:0) [periplasm] | several | - | WP_035415188.1 or WP_051252492.1 | -
ORNtex: Ornithine transport via diffusion (extracellular to periplasm) | Ornithine [extracellular space] ⇌ Ornithine [periplasm] | several | - | WP_035415188.1 or WP_051252492.1 | -
PACALDtex: Phenethylacetaldehyde transport via diffusion (extracellular to periplasm) | Phenylacetaldehyde [extracellular space] ⇌ Phenylacetaldehyde [periplasm] | several | - | WP_035415188.1 or WP_051252492.1 | -
PItex: Phosphate transport via diffusion (extracellular to periplasm) | Phosphate [extracellular space] ⇌ Phosphate [periplasm] | several | - | WP_028113242.1 or WP_035415188.1 or WP_051252492.1 | -
PNTOtex: Pantothenate transport via diffusion (extracellular to periplasm) | (R)-Pantothenate [extracellular space] ⇌ (R)-Pantothenate [periplasm] | several | - | WP_035415188.1 or WP_051252492.1 | -
PPALtex: Propanal transport via diffusion (extracellular to periplasm) | Propanal [extracellular space] ⇌ Propanal [periplasm] | several | - | WP_035415188.1 or WP_051252492.1 | -
PPAtex: Propionate transport via diffusion | Propionate (n-C3:0) [extracellular space] ⇌ Propionate (n-C3:0) [periplasm] | several | - | WP_028113242.1 or WP_035415188.1 or WP_051252492.1 | -
PPPNtex: 3-phenylpropionate transport via diffusion (extracellular to periplasm) | Phenylpropanoate [extracellular space] ⇌ Phenylpropanoate [periplasm] | several | - | WP_035415188.1 or WP_051252492.1 | -
PROGLYtex: L-Prolinylglycine transport via diffusion (extracellular to periplasm) | L-Prolinylglycine [extracellular space] ⇌ L-Prolinylglycine [periplasm] | several | - | WP_035415188.1 or WP_051252492.1 | -
PROtex: L-proline transport via diffusion (extracellular to periplasm) | L-Proline [extracellular space] ⇌ L-Proline [periplasm] | several | - | WP_035415188.1 or WP_051252492.1 | -
PTRCtex: Putrescine transport via diffusion (extracellular to periplasm) | Putrescine [extracellular space] ⇌ Putrescine [periplasm] | several | - | WP_035415188.1 or WP_051252492.1 | -
PYRtex: Pyruvate transport via diffusion (extracellular to periplasm) | Pyruvate [extracellular space] ⇌ Pyruvate [periplasm] | several | - | WP_028113242.1 or WP_035415188.1 or WP_051252492.1 | -
QUIN2tex: Quinate transport via diffusion (extracellular to periplasm) | Quinate [extracellular space] ⇌ Quinate [periplasm] | several | - | WP_035415188.1 | -
RAFFtex: Raffinose transport transport via diffusion extracellular to periplasm | Raffinose [extracellular space] ⇌ Raffinose [periplasm] | several | - | WP_035415188.1 or WP_035415540.1 | -
SERtex: L-serine transport via diffusion (extracellular to periplasm) | L-Serine [extracellular space] ⇌ L-Serine [periplasm] | several | - | WP_035415188.1 or WP_051252492.1 | -
SO3tex: Sulfite transport via diffusion (extracellular to periplasm) | Sulfite [extracellular space] ⇌ Sulfite [periplasm] | several | - | WP_028113242.1 or WP_035415188.1 or WP_051252492.1 | -
SO4tex: Sulfate transport via diffusion (extracellular to periplasm) | Sulfate [extracellular space] ⇌ Sulfate [periplasm] | several | - | WP_028113242.1 or WP_035415188.1 or WP_051252492.1 | -
SPMDtex: Spermidine transport via diffusion (extracellular to periplasm) | Spermidine [extracellular space] ⇌ Spermidine [periplasm] | several | - | WP_035415188.1 or WP_051252492.1 | -
SUCCtex: Succinate transport via diffusion (extracellular to periplasm) | Succinate [extracellular space] ⇌ Succinate [periplasm] | several | - | WP_035415188.1 or WP_051252492.1 | -
SUCRtex: Sucrose transport transport via diffusion (extracellular to periplasm) | Sucrose [extracellular space] ⇌ Sucrose [periplasm] | several | - | WP_035415188.1 | -
TARTRDtex: D-tartrate transport via diffusion (extracellular to periplasm) | D-tartrate [extracellular space] ⇌ D-tartrate [periplasm] | several | - | WP_035415188.1 | -
TAURtex: Taurine transport via diffusion (extracellular to periplasm) | Taurine [extracellular space] ⇌ Taurine [periplasm] | several | - | WP_028113242.1 or WP_035415188.1 or WP_051252492.1 | -
TCYNTtex: Thiocyanate transport via diffusion (extracellular to periplasm) | Thiocyanate [extracellular space] ⇌ Thiocyanate [periplasm] | several | - | WP_035415188.1 or WP_051252492.1 | -
TETtex: Tetrathionate transport via diffusion extracellular to periplasm | Tetrathionate [extracellular space] ⇌ Tetrathionate [periplasm] | several | - | WP_035415188.1 or WP_035415540.1 | -
THMDtex: Thymidine transport via diffusion (extracellular to periplasm) | Thymidine [extracellular space] ⇌ Thymidine [periplasm] | several | - | WP_035415188.1 or WP_051252492.1 | -
THRtex: L-threonine transport via diffusion (extracellular to periplasm) | L-Threonine [extracellular space] ⇌ L-Threonine [periplasm] | several | - | WP_035415188.1 or WP_051252492.1 | -
TMAOtex: Trimethylamine N-oxide transport via diffusion (extracellular to periplasm) | Trimethylamine N-oxide [extracellular space] ⇌ Trimethylamine N-oxide [periplasm] | several | - | WP_035415188.1 or WP_051252492.1 | -
TMAtex: Trimethylamine transport via diffusion (extracellular to periplasm) | Trimethylamine [extracellular space] ⇌ Trimethylamine [periplasm] | several | - | WP_035415188.1 or WP_051252492.1 | -
TREtex: Trehalose transport via diffusion (extracellular to periplasm) | Trehalose [extracellular space] ⇌ Trehalose [periplasm] | several | - | WP_035415188.1 or WP_051252492.1 | -
TRPtex: L-tryptophan transport via diffusion (extracellular to periplasm) | L-Tryptophan [extracellular space] ⇌ L-Tryptophan [periplasm] | several | - | WP_035415188.1 or WP_051252492.1 | -
TSULtex: Thiosulfate transport via diffusion (extracellular to periplasm) | Thiosulfate [extracellular space] ⇌ Thiosulfate [periplasm] | several | - | WP_028113242.1 or WP_035415188.1 or WP_051252492.1 | -
TTRCYCtex: Tetracycline transport via diffusion (extracellular to periplasm) | Tetracycline [extracellular space] ⇌ Tetracycline [periplasm] | several | - | WP_035415188.1 | -
TYRtex: L-tyrosine transport via diffusion (extracellular to periplasm) | L-Tyrosine [extracellular space] ⇌ L-Tyrosine [periplasm] | several | - | WP_035415188.1 or WP_051252492.1 | -
UACGAMtex: UDP-N-acetyl-D-glucosamine transport via diffusion (extracellular to periplasm) | UDP-N-acetyl-D-glucosamine [extracellular space] ⇌ UDP-N-acetyl-D-glucosamine [periplasm] | several | - | WP_035415188.1 or WP_051252492.1 | -
UDPACGALtex: UDP-N-acetyl-D-galactosamine transport via diffusion (extracellular to periplasm) | UDP-N-acetyl-D-galactosamine [extracellular space] ⇌ UDP-N-acetyl-D-galactosamine [periplasm] | several | - | WP_035415188.1 or WP_051252492.1 | -
UDPGALtex: UDPgalactose transport via diffusion (extracellular to periplasm) | UDPgalactose [extracellular space] ⇌ UDPgalactose [periplasm] | several | - | WP_035415188.1 or WP_051252492.1 | -
UDPGLCURtex: UDP-D-glucuronate transport via diffusion (extracellular to periplasm) | UDP-D-glucuronate [extracellular space] ⇌ UDP-D-glucuronate [periplasm] | several | - | WP_035415188.1 or WP_051252492.1 | -
UDPGtex: UDPglucose transport via diffusion (extracellular to periplasm) | UDPglucose [extracellular space] ⇌ UDPglucose [periplasm] | several | - | WP_035415188.1 or WP_051252492.1 | -
UMPtex: UMP transport via diffusion (extracellular to periplasm) | UMP [extracellular space] ⇌ UMP [periplasm] | several | - | WP_035415188.1 or WP_051252492.1 | -
UREAtex: Urea transport via diffusion (extracellular to periplasm) | Urea [extracellular space] ⇌ Urea [periplasm] | several | - | WP_035415188.1 | -
VALtex: L-valine transport via diffusion (extracellular to periplasm) | L-Valine [extracellular space] ⇌ L-Valine [periplasm] | several | - | WP_028113242.1 or WP_035415188.1 or WP_051252492.1 | -
XANtex: Xanthine transport via diffusion (extracellular to periplasm) | Xanthine [extracellular space] ⇌ Xanthine [periplasm] | several | - | WP_035415188.1 or WP_051252492.1 | -
XMPtex: XMP transport via diffusion (extracellular to periplasm) | Xanthosine 5'-phosphate [extracellular space] ⇌ Xanthosine 5'-phosphate [periplasm] | several | - | WP_035415188.1 or WP_051252492.1 | -
XTSNtex: Xanthosine transport via diffusion (extracellular to periplasm) | Xanthosine [extracellular space] ⇌ Xanthosine [periplasm] | several | - | WP_035415188.1 or WP_051252492.1 | -
XYLtex: D-xylose transport via diffusion (extracellular to periplasm) | D-Xylose [extracellular space] ⇌ D-Xylose [periplasm] | several | - | WP_035415188.1 or WP_051252492.1 | -
Zn2tex: Zinc (Zn+2) transport via diffusion (extracellular to periplasm) | Zinc [extracellular space] ⇌ Zinc [periplasm] | several | - | WP_028113242.1 or WP_035415188.1 or WP_051252492.1 | -